Isoleucine, leucine, valine biosynthesis in Chromobacterium violaceum ATCC 12472

Genome GCF_000007705.1 (Betaproteobacteria); 11 of 11 orthologous groups present.

- IlvA, Threonine deaminase (COG1171; EC 4.3.1.19): CV_RS16020 (WP_011136797.1, 321 aa)
- IlvB, Acetolactate synthase large subunit (COG0028; EC 2.2.1.6): CV_RS02870 (WP_011134141.1, 588 aa), CV_RS15230 (WP_011136648.1, 638 aa), CV_RS19245 (WP_043596750.1, 609 aa)
- IlvH, Acetolactate synthase small subunit (COG0440; EC 2.2.1.6): CV_RS02875 (WP_011134142.1, 163 aa)
- IlvC, Ketol-acid reductoisomerase (COG0059; EC 1.1.1.86): CV_RS02880 (WP_011134143.1, 338 aa)
- IlvD, Dihydroxyacid dehydratase (COG0129; EC 4.2.1.9): CV_RS00640 (WP_011133699.1, 610 aa), CV_RS06185 (WP_011134831.1, 618 aa)
- LeuA, Isopropylmalate synthase (COG0119; EC 2.3.3.13): CV_RS02915 (WP_043595363.1, 595 aa), CV_RS08615 (WP_011135311.1, 297 aa)
- LeuC, 3-isopropylmalate dehydratase large subunit (COG0065; EC 4.2.1.33): CV_RS10615 (WP_011135717.1, 476 aa), CV_RS13630 (WP_011136331.1, 471 aa)
- LeuD, 3-isopropylmalate dehydratase small subunit (COG0066; EC 4.2.1.33): CV_RS10610 (WP_011135716.1, 212 aa), CV_RS13620 (WP_011136329.1, 212 aa)
- IlvE, Branched-chain amino acid aminotransferase (COG0115; EC 2.6.1.42): CV_RS10235 (WP_011135642.1, 307 aa), CV_RS16820 (WP_011136957.1, 270 aa)
- AspB, Alanine aminotransferase (COG0436; EC 2.6.1.2): CV_RS02200 (WP_011134006.1, 401 aa), CV_RS04860 (WP_011134550.1, 410 aa)
- TyrB, Aromatic amino acid transferase (COG1448; EC 2.6.1.57): CV_RS01565 (WP_011133886.1, 397 aa), CV_RS11645 (WP_011135929.1, 402 aa)
